Pathway: Base excision repair - Beggiatoa leptomitoformis
KEGG pathway blep03410
Organism: Beggiatoa leptomitoformis (Prokaryotes > Bacteria > other Gammaproteobacteria > Beggiatoa)
Projected from a reference pathway through KEGG orthologs, so not all of it need apply to this organism.
Class: Genetic Information Processing > Replication and repair

Base excision repair (BER) is the predominant DNA damage repair pathway for the processing of small base lesions, derived from oxidation and alkylation damages. BER is normally defined as DNA repair initiated by lesion-specific DNA glycosylases and completed by either of the two sub-pathways: short-patch BER where only one nucleotide is replaced and long-patch BER where 2-13 nucleotides are replaced. Each sub-pathway of BER relies on the formation of protein complexes that assemble at the site of the DNA lesion and facilitate repair in a coordinated fashion. This process of complex formation appears to provide an increase in specificity and efficiency to the BER pathway, thereby facilitating the maintenance of genome integrity by preventing the accumulation of highly toxic repair intermediates.

## Genes
- nth (AL038_15670): endonuclease III [K10773; EC 3.2.2.-, 4.2.99.18]
- AL038_13785: uracil-DNA glycosylase [K03648; EC 3.2.2.27]
- mutY (AL038_04450): A/G-specific adenine glycosylase [K03575; EC 3.2.2.31]
- mutM (AL038_07275): bifunctional DNA-formamidopyrimidine glycosylase/DNA-(apurinic or apyrimidinic site) lyase [K10563; EC 3.2.2.23, 4.2.99.18]
- AL038_05555: DNA-3-methyladenine glycosylase I [K01246; EC 3.2.2.20]
- AL038_09675: uracil-DNA glycosylase [K21929; EC 3.2.2.27]
- xth (AL038_05560): exodeoxyribonuclease III [K01142; EC 3.1.11.2]
- xth (AL038_10300): exodeoxyribonuclease III [K01142; EC 3.1.11.2]
- polA (AL038_13365): DNA polymerase I [K02335; EC 2.7.7.7]
- recJ (AL038_11380): single-stranded-DNA-specific exonuclease RecJ [K07462; EC 3.1.-.-]
- ligA (AL038_05015): NAD-dependent DNA ligase LigA [K01972; EC 6.5.1.2]
